Organism: Solanum lycopersicum
Source: MapMan bin assignment (MapMan store resource 539)

Genes assigned to this bin (3):
- LOC101253029 (probable sphingolipid transporter spinster homolog 2)
- Solyc11g044280
- Solyc11g044270

MapMan bin: Solute transport > carrier-mediated transport > MFS superfamily > organic anion transporter (OATP)
Identifier: 24.2.2.12
Parent bin: Solute transport > carrier-mediated transport > MFS superfamily
